A KEGG organism pathway
Organism: Methylobacterium sp. 4-46 (Prokaryotes > Bacteria > Alphaproteobacteria > Methylobacterium)
The steps and any description are KEGG's general ones. This genome's genes are matched to them by orthology.

Reactions
Benzaldehyde => Benzoate. Benzaldehyde + NAD+ + H2O <=> Benzoate + NADH + H+ (R01419, EC 1.2.1.28). Catalysed by benzaldehyde dehydrogenase (NAD): M446_3479.
3-Cresol => 2,3-Dihydroxytoluene. 3-Cresol + Oxygen + NADPH + H+ <=> 2,3-Dihydroxytoluene + NADP+ + H2O (R03566, EC 1.14.13.7). Catalysed by phenol 2-monooxygenase (NADPH): M446_6872.
3-Hydroxybenzaldehyde => 3-Hydroxybenzoate. 3-Hydroxybenzaldehyde + NAD+ + H2O <=> 3-Hydroxybenzoate + NADH + H+ (R07667, EC 1.2.1.28). Catalysed by benzaldehyde dehydrogenase (NAD): M446_3479.
4-Hydroxybenzaldehyde => 4-Hydroxybenzoate. 4-Hydroxybenzaldehyde + NAD+ + H2O <=> 4-Hydroxybenzoate + NADH + H+ (R01293, EC 1.2.1.28). Catalysed by benzaldehyde dehydrogenase (NAD): M446_3479.
4-Methylcatechol => 3-Methyl-cis,cis-hexadienedioate. 4-Methylcatechol + Oxygen <=> 3-Methyl-cis,cis-hexadienedioate (R05299, EC 1.13.11.1). Catalysed by catechol 1,2-dioxygenase: M446_1328.
3-Methyl-cis,cis-hexadienedioate => 4-Methylmuconolactone. 4-Methylmuconolactone <=> 3-Methyl-cis,cis-hexadienedioate (R05300, EC 5.5.1.1). Catalysed by muconate cycloisomerase: M446_1329, M446_3635.
3-Methyl-cis,cis-hexadienedioate <=> 3-Methylmuconolactone (R09229, EC 5.5.1.1). Catalysed by muconate cycloisomerase: M446_1329, M446_3635.
3-Chloro-2-methyldienelactone => 3-Chloro-2-methylmaleylacetate. 3-Chloro-2-methyldienelactone + H2O <=> 3-Chloro-2-methylmaleylacetate (R09220, EC 3.1.1.45). Catalysed by carboxymethylenebutenolidase: M446_2042.
2-Chloro-5-methyl-cis-dienelactone => 2-Chloro-5-methylmaleylacetate. 2-Chloro-5-methyl-cis-dienelactone + H2O <=> 2-Chloro-5-methylmaleylacetate (R09222, EC 3.1.1.45). Catalysed by carboxymethylenebutenolidase: M446_2042.
2-Chloro-5-methylmaleylacetate => 5-Methylmaleylacetate. 2-Chloro-5-methylmaleylacetate + NADH + H+ <=> 5-Methylmaleylacetate + NAD+ + Hydrochloric acid (R09223, EC 1.3.1.32). Catalysed by maleylacetate reductase: M446_1960.
5-Methylmaleylacetate => 2-Methyl-3-oxoadipate. 5-Methylmaleylacetate + NADH + H+ <=> 2-Methyl-3-oxoadipate + NAD+ (R09224, EC 1.3.1.32). Catalysed by maleylacetate reductase: M446_1960.

Name of this pathway: Toluene degradation - Methylobacterium sp. 4-46
KEGG pathway met00623
Class: Metabolism > Xenobiotics biodegradation and metabolism
